EMBL GEMs Mycobacterium interjectum type strain ATCC 51457: Other Amino Acid Metabolism
Organism: Mycobacterium interjectum type strain ATCC 51457
4 reactions and 3 genes.
The model file names no subsystems; reactions are grouped by the subsystem or pathway that their identifiers have in BiGG, VMH, KEGG or MetaCyc, so a group may be only a fragment of its pathway.

1. Amidase, EC 3.5.1.4
   H2O + Acetamide -> Acetate + Ammonium  (cytosol)
   Genes: WP_066914038.1

2. Choline dehydrogenase, EC 1.1.1.1
   Choline + Nicotinamide adenine dinucleotide -> Betaine aldehyde + H+ + Nicotinamide adenine dinucleotide - reduced  (cytosol)
   Genes: WP_066912857.1

3. D amino acid oxidase, EC 1.4.3.3
   D-Alanine + H2O + O2 -> Hydrogen peroxide + Ammonium + Pyruvate  (cytosol)
   Genes: WP_084454143.1

4. NH4OH dissociation
   H+ + Ammonium hydroxide <-> H2O + Ammonium  (cytosol)